Agmatine biosynthesis in Escherichia coli O83:H1 str. NRG 857C

Class: Amine and polyamine biosynthesis. Proteins placed by automatic annotation (unreviewed entries).

Sub-pathway: agmatine from L-arginine
Step 1 of 1: arginine decarboxylase (EC 4.1.1.19). Genes: speA (NRG857_14440, A0A0H3EPB6)
  L-arginine + H(+) = agmatine + CO2 [RHEA:17641]
